# Protein biosynthesis > organelle machinery > mitochondrial ribosome > small ribosomal subunit proteome > component mtRPS15

Organism: Arabidopsis thaliana
Source: MapMan bin assignment (PLAZA 5.0)

Genes assigned to this bin (2):
- AT1G15810 (S15/NS1, RNA-binding protein)
- AT1G80620 (S15/NS1, RNA-binding protein)

Identifier: 17.7.1.2.13
Parent bin: Protein biosynthesis > organelle machinery > mitochondrial ribosome > small ribosomal subunit proteome
